L-cysteine biosynthesis in Allopontixanthobacter confluentis

Class: Amino-acid biosynthesis. Proteins placed by automatic annotation (unreviewed entries).

Sub-pathway: L-cysteine from L-serine
Step 2 of 2: cysteine synthase (EC 2.5.1.47). Genes: cysK (GRI44_04760, A0A6L7GDR8)
  O-acetyl-L-serine + hydrogen sulfide = L-cysteine + acetate [RHEA:14829]
